Pyrimidine biosynthesis in Apilactobacillus kunkeei DSMZ 12361

Genome GCF_019575995.1 (Bacilli); 8 of 10 orthologous groups present.

- PyrB, Asparta (COG0540; Hte carbamoyltransferase, catalytic subunit): K2W83_RS01060 (WP_054449635.1, 312 aa)
- AllB, Dihydroorotase (COG0044; EC 3.5.2.3): K2W83_RS01065 (WP_054449636.1, 422 aa)
  (S)-dihydroorotate + H2O = N-carbamoyl-L-aspartate + H(+)
- PyrD, Dihydroorotate dehydrogenase (COG0167; EC 1.3.5.2): K2W83_RS01080 (WP_054449639.1, 314 aa)
  (S)-dihydroorotate + a quinone = orotate + a quinol
- PyrE, Orotate phosphoribosyltransferase (COG0461; EC 2.4.2.10): K2W83_RS07095 (WP_054450928.1, 208 aa)
  orotidine 5'-phosphate + diphosphate = orotate + 5-phospho-alpha-D-ribose 1-diphosphate
- PyrF, Orotidine-5'-phosphate decarboxylase (COG0284; EC 4.1.1.23): K2W83_RS07090 (WP_054450926.1, 239 aa)
  orotidine 5'-phosphate + H(+) = UMP + CO2
- Adk, Adenylate kinase (COG0563; EC 2.7.4.3): K2W83_RS05120 (WP_280635893.1, 216 aa)
  AMP + ATP = 2 ADP
- PyrH, Uridylate kinase (COG0528; EC 2.7.4.22): K2W83_RS04230 (WP_034531692.1, 240 aa)
  UMP + ATP = UDP + ADP
- PyrG, CTP synthase (UTP-ammonia lyase) (COG0504; EC 6.3.4.2): K2W83_RS01530 (WP_054449707.1, 538 aa)
  UTP + L-glutamine + ATP + H2O = CTP + L-glutamate + ADP + phosphate + 2 H(+)
Not found in this genome: PyrC (COG0418), Ndk (COG0105)
